One subsystem of AGORA2 Enterobacter cloacae ERR2221194, a genome-scale metabolic model of Enterobacter cloacae ERR2221194, version 2.01: 4 reactions and 4 genes.

1. Adenine Phosphoribosyltransferase, EC 2.4.2.7, 2.4.2.8
   Adenine + 5-Phospho-alpha-D-ribose 1-diphosphate → AMP + Diphosphate  (cytosol)
   Genes: ERR2221194.contigs.RAST.CDS.4120

2. Guanine Phosphoribosyltransferase, EC 2.4.2.22, 2.4.2.7, 2.4.2.8
   Guanine + 5-Phospho-alpha-D-ribose 1-diphosphate → GMP + Diphosphate  (cytosol)
   Genes: ERR2221194.contigs.RAST.CDS.218 or ERR2221194.contigs.RAST.CDS.2060

3. Hypoxanthine Phosphoribosyltransferase (Hypoxanthine), EC 2.4.2.8
   Hypoxanthine + 5-Phospho-alpha-D-ribose 1-diphosphate → IMP + Diphosphate  (cytosol)
   Genes: ERR2221194.contigs.RAST.CDS.218

4. uracil phosphoribosyltransferase, EC 2.4.2.9
   5-Phospho-alpha-D-ribose 1-diphosphate + uracil → Diphosphate + UMP  (cytosol)
   Genes: ERR2221194.contigs.RAST.CDS.3711 and unknown gene

Subsystem: Nucleotide salvage pathway